Sec pathway in Halovenus salina JCM 30072

Genome GCF_026410925.1 (Euryarchaeota); 4 of 9 orthologous groups present.

- SecY, Preprotein translocase subunit SecY (COG0201): OSC37_RS16820 (WP_267162582.1, 495 aa)
- Srp, Signal recognition particle GTPase Srp/Ffh (COG0541): OSC37_RS01905 (WP_267162916.1, 466 aa)
- FtsY, Signal recognition particle GTPase FtsY (COG0552): OSC37_RS03590 (WP_267163237.1, 382 aa)
- Oxa1, Archaeal membrane insertase Oxa1/YidC (COG1422): OSC37_RS14505 (WP_267162148.1, 296 aa), OSC37_RS14520 (WP_267162151.1, 318 aa), OSC37_RS15390 (WP_267162319.1, 300 aa)
Not found in this genome: SecA (COG0653), SecB (COG1952), SecE (COG0690), SecG (COG1314), YidC (COG0706)
